# Apoptosis - fly - Chiloscyllium punctatum (brownbanded bambooshark)
KEGG pathway cpun04214
Organism: Chiloscyllium punctatum (brownbanded bambooshark) (Eukaryotes > Animals > other Vertebrates > Cartilaginous fishes)
Projected from a reference pathway through KEGG orthologs, so not all of it need apply to this organism.
Class: Cellular Processes > Cell growth and death

Interactions and regulation (reference wiring, genes placed by orthology)
- prdx4 inhibits 140495962 [XIAP].
- 140495962 [XIAP] inhibits casp7/casp3b/140459588 [CASP7] and 140491503 [TRAF4].
- casp7/casp3b/140459588 [CASP7] inhibits btf3l4/btf3, lmnb1/lmnb2, eif5 and parp1.
- 140491503 [TRAF4] activates map3k5/140453677 [MAP3K5].
- map3k5/140453677 [MAP3K5] indirectly activates mapk8a/mapk10/140492082 [JNK].
- mapk8a/mapk10/140492082 [JNK] activates jun by phosphorylation.
- jun induces expression of dusp10/140457155 [DUSP10].
- dusp10/140457155 [DUSP10] inhibits mapk8a/mapk10/140492082 [JNK].
- eif2ak3 activates 140489259 [ATF4].
- 140489259 [ATF4] inhibits and represses expression of 140495962 [XIAP].
- 140482077 [HTRA2] inhibits 140495962 [XIAP].
- braf activates mapk1.
- The complex of sav1 + lats1/xpo4 inhibits and represses expression of 140495962 [XIAP].
- atm activates 140478800 [TP63].
- atr activates 140478800 [TP63].
- traf6 activates the complex of tab2 + map3k7.
- map3k7 activates map2k7 by phosphorylation.
- map2k7 activates mapk8a/mapk10/140492082 [JNK] by phosphorylation.

Genes
- btf3l4 (140479919): nascent polypeptide-associated complex subunit beta [K01527]
- btf3 (140483494): nascent polypeptide-associated complex subunit beta [K01527]
- apaf1 (140466815): apoptotic protease-activating factor [K02084]
- traf6 (140493402): TNF receptor-associated factor 6 [K03175; EC 2.3.2.27]
- eif5 (140476256): translation initiation factor 5 [K03262]
- prdx4 (140486064): peroxiredoxin 2/4 [K03386; EC 1.11.1.24]
- egfra (140480598): epidermal growth factor receptor [K04361; EC 2.7.10.1]
- braf (140458207): B-Raf proto-oncogene serine/threonine-protein kinase [K04365; EC 2.7.11.1]
- mapk1 (140487823): mitogen-activated protein kinase 1/3 [K04371; EC 2.7.11.24]
- 140489259: cyclic AMP-dependent transcription factor ATF-4 [K04374]
- 140459588: caspase 7 [K04397; EC 3.4.22.60]
- casp7 (140463449): caspase 7 [K04397; EC 3.4.22.60]
- casp3b (140495861): caspase 7 [K04397; EC 3.4.22.60]
- tab2 (140483235): TAK1-binding protein 2 [K04404]
- 140453677: mitogen-activated protein kinase kinase kinase 5 [K04426; EC 2.7.11.25]
- map3k5 (140459840): mitogen-activated protein kinase kinase kinase 5 [K04426; EC 2.7.11.25]
- map3k7 (140460516): mitogen-activated protein kinase kinase kinase 7 [K04427; EC 2.7.11.25]
- map2k7 (140467940): mitogen-activated protein kinase kinase 7 [K04431; EC 2.7.12.2]
- mapk8a (140484633): mitogen-activated protein kinase 8/9/10 (c-Jun N-terminal kinase) [K04440; EC 2.7.11.24]
- 140492082: mitogen-activated protein kinase 8/9/10 (c-Jun N-terminal kinase) [K04440; EC 2.7.11.24]
- mapk10 (140496242): mitogen-activated protein kinase 8/9/10 (c-Jun N-terminal kinase) [K04440; EC 2.7.11.24]
- jun (140479877): transcription factor AP-1 [K04448]
- 140495962: E3 ubiquitin-protein ligase XIAP [K04725; EC 2.3.2.27]
- aifm1 (140495698): apoptosis-inducing factor 1 [K04727; EC 1.-.-.-]
- atm (140481375): serine-protein kinase ATM [K04728; EC 2.7.11.1]
- mfn2 (140487032): mitofusin 2 [K06030; EC 3.6.5.-]
- atr (140478689): serine/threonine-protein kinase ATR [K06640; EC 2.7.11.1]
- lmnb1 (140486083): (RefSeq) lamin-B1 isoform X1 [K07611]
- lmnb2 (140494592): (RefSeq) lamin-B2 [K07611]
- rhot1a (140464141): mitochondrial Rho GTPase 1 [K07870; EC 3.6.5.-]
- 140482077: HtrA serine peptidase 2 [K08669; EC 3.4.21.108]
- lats1 (140464051): serine/threonine-protein kinase LATS1/2 [K08791; EC 2.7.11.1]
- xpo4 (140481356): serine/threonine-protein kinase LATS1/2 [K08791; EC 2.7.11.1]
- eif2ak3 (140481186): eukaryotic translation initiation factor 2-alpha kinase 3 [K08860; EC 2.7.11.1]
- 140491503: TNF receptor-associated factor 4 [K09848]
- 140478800: tumor protein p63 [K10149]
- birc6 (140482834): baculoviral IAP repeat-containing protein 6 (apollon) [K10586; EC 2.3.2.23]
- sav1 (140476298): scaffold protein salvador [K16686]
- dnm1l (140458157): dynamin 1-like protein [K17065; EC 3.6.5.5]
- 140457155: dual specificity protein phosphatase 10 [K20216; EC 3.1.3.16, 3.1.3.48]
- dusp10 (140483014): dual specificity protein phosphatase 10 [K20216; EC 3.1.3.16, 3.1.3.48]
- parp1 (140456720): poly [ADP-ribose] polymerase 1 [K24070; EC 2.4.2.30]
